AGORA2 Eubacterium yurii subsp margaretiae ATCC 43715: Pentose phosphate pathway
Organism: Eubacterium yurii subsp margaretiae ATCC 43715
15 reactions and 11 genes.

1. Deoxyribokinase (DRBK), EC 2.7.1.15
   ATP + 2-deoxy-D-ribose → 2-deoxy-D-ribose 5-phosphate(2-) + ADP + H+  (cytosol)
   Genes: HMPREF0379_RS07240
   Rhea 30874; KEGG R02750; MetaNetX MNXR97781

2. 2-Deoxy-D-ribose-5-phosphate acetaldehyde-lyase (DRPAr), EC 4.1.2.4
   2-deoxy-D-ribose 5-phosphate(2-) ⇌ Acetaldehyde + Glyceraldehyde 3-phosphate  (cytosol)
   Genes: HMPREF0379_RS08195
   MetaNetX MNXR50871

3. Transaldolase (TALA), EC 2.2.1.2
   Glyceraldehyde 3-phosphate + Sedoheptulose 7-phosphate ⇌ D-Erythrose 4-phosphate + D-Fructose 6-phosphate  (cytosol)
   Genes: HMPREF0379_RS04800
   KEGG R01827; MetaNetX MNXR104715

4. Sedoheptulose 1,7-bisphosphate D-glyceraldehyde-3-phosphate-lyase (FBA3), EC 4.1.2.13
   Sedoheptulose 1,7-bisphosphate ⇌ Dihydroxyacetone phosphate + D-Erythrose 4-phosphate  (cytosol)
   Genes: HMPREF0379_RS02715
   MetaNetX MNXR2186

5. Transketolase (TKT2), EC 2.2.1.1
   D-Erythrose 4-phosphate + D-xylulose 5-phosphate(2-) ⇌ D-Fructose 6-phosphate + Glyceraldehyde 3-phosphate  (cytosol)
   Genes: HMPREF0379_RS08395
   KEGG R01830; MetaNetX MNXR104869

6. Transketolase (TKT1), EC 2.2.1.1
   alpha-D-Ribose 5-phosphate + D-xylulose 5-phosphate(2-) ⇌ Glyceraldehyde 3-phosphate + Sedoheptulose 7-phosphate  (cytosol)
   Genes: HMPREF0379_RS08395
   MetaNetX MNXR104868

7. ATPSedoheptulose 7-phosphate 1-phosphotransferase (PFK_3), EC 2.7.1.11
   ATP + Sedoheptulose 7-phosphate → ADP + H+ + Sedoheptulose 1,7-bisphosphate  (cytosol)
   Genes: HMPREF0379_RS04830
   MetaNetX MNXR4174

8. beta-D-Glucose-6-phosphateNADP+ 1-oxoreductase (G6PBDH), EC 1.1.1.49
   beta-D-glucose 6-phosphate + NADP+ ⇌ 6-phospho-D-glucono-1,5-lactone + H+ + NADPH  (cytosol)
   Genes: HMPREF0379_RS07295
   MetaNetX MNXR2456

9. glucose 6-phosphate dehydrogenase (G6PDH2)
   D-Glucose 6-phosphate + NADP+ → 6-phospho-D-glucono-1,5-lactone + H+ + NADPH  (cytosol)
   Genes: HMPREF0379_RS07295

10. Phosphogluconate Dehydrogenase (GND), EC 1.1.1.351, 1.1.1.44
   6-Phospho-D-gluconate + NADP+ → CO2 + NADPH + D-ribulose 5-phosphate(2-)  (cytosol)
   Genes: HMPREF0379_RS07300
   Rhea 10119; KEGG R01528; MetaNetX MNXR100389

11. Ribulose 5-Phosphate 3-Epimerase (RPE), EC 5.1.3.1
   D-ribulose 5-phosphate(2-) ⇌ D-xylulose 5-phosphate(2-)  (cytosol)
   Genes: HMPREF0379_RS04155
   KEGG R01529; MetaNetX MNXR104083

12. Ribose-5-Phosphate Isomerase (RPI), EC 5.3.1.6
   alpha-D-Ribose 5-phosphate ⇌ D-ribulose 5-phosphate(2-)  (cytosol)
   Genes: HMPREF0379_RS05435
   MetaNetX MNXR104084

13. phosphogluconate dehydrogenase, NAD-dependent (GND2)
   6-Phospho-D-gluconate + NAD+ → CO2 + NADH + D-ribulose 5-phosphate(2-)  (cytosol)
   Genes: HMPREF0379_RS07300
   MetaNetX MNXR22552

14. Ribokinase (RBK), EC 2.7.1.15
   ATP + D-ribose → ADP + H+ + alpha-D-Ribose 5-phosphate  (cytosol)
   Genes: HMPREF0379_RS07240
   MetaNetX MNXR103431

15. Phosphoribosylpyrophosphate Synthetase (PRPPS), EC 2.7.6.1
   ATP + alpha-D-Ribose 5-phosphate ⇌ AMP + H+ + 5-Phospho-alpha-D-ribose 1-diphosphate  (cytosol)
   Genes: HMPREF0379_RS04975
   MetaNetX MNXR103215

Genes: HMPREF0379_RS07240, HMPREF0379_RS08195, HMPREF0379_RS02715, HMPREF0379_RS07295, HMPREF0379_RS07300, HMPREF0379_RS04830, HMPREF0379_RS04975, HMPREF0379_RS04155, HMPREF0379_RS05435, HMPREF0379_RS04800, HMPREF0379_RS08395